Organism: Chlamydomonas reinhardtii
Source: MapMan bin assignment (MapMan 3, JGI v5.5)

Genes assigned to this bin (1):
- CHLRE_06g256750v5 (uncharacterized protein)

MapMan bin: lipid metabolism > FA synthesis and FA elongation > ACP thioesterase
Identifier: 11.1.7
Parent bin: lipid metabolism > FA synthesis and FA elongation
